Cofactor and Prosthetic Group Biosynthesis in Marinobacter subterrani JG233
Subsystem of EMBL GEMs Marinobacter subterrani JG233, a genome-scale metabolic model of Marinobacter subterrani JG233. It holds 130 reactions and 129 genes.
The model file names no subsystems; reactions are grouped by the subsystem or pathway that their identifiers have in BiGG, VMH, KEGG or MetaCyc, so a group may be only a fragment of its pathway.

- 4-amino-4-deoxychorismate → 4-Aminobenzoate + H+ + Pyruvate in the cytosol. 4-aminobenzoate synthase (EC 4.1.3.38), encoded by WP_048495012.1 or WP_048495013.1.
- 4-Aminobenzoate + 6-hydroxymethyl-dihydropterin pyrophosphate → Dihydropteroate + Diphosphate in the cytosol. Dihydropteroate synthase (EC 2.5.1.15), encoded by WP_048496349.1.
- ATP + Dihydropteroate + L-Glutamate → ADP + 7,8-Dihydrofolate + H+ + Phosphate in the cytosol. Dihydrofolate synthase (EC 6.3.2.17), encoded by WP_048494724.1.
- 7,8-Dihydrofolate + H+ + NADPH ⇌ NADP+ + 5,6,7,8-Tetrahydrofolate in the cytosol. Dihydrofolate reductase (EC 1.5.1.3), encoded by WP_048496876.1 or WP_048497924.1.
- Glyceraldehyde 3-phosphate + H+ + Pyruvate → CO2 + 1-deoxy-D-xylulose 5-phosphate in the cytosol. 1-deoxy-D-xylulose 5-phosphate synthase (EC 2.2.1.7), encoded by WP_048497917.1.
- 1-deoxy-D-xylulose 5-phosphate + H+ + NADPH → 2-C-methyl-D-erythritol 4-phosphate + NADP+ in the cytosol. 1-deoxy-D-xylulose reductoisomerase (EC 1.1.1.267), encoded by WP_048495474.1.
- 2-C-methyl-D-erythritol 4-phosphate + CTP + H+ → 4-(cytidine 5'-diphospho)-2-C-methyl-D-erythritol + Diphosphate in the cytosol. 2-C-methyl-D-erythritol 4-phosphate cytidylyltransferase (EC 2.7.7.60), encoded by WP_048494220.1.
- 4-(cytidine 5'-diphospho)-2-C-methyl-D-erythritol + ATP → 2-phospho-4-(cytidine 5'-diphospho)-2-C-methyl-D-erythritol + ADP + H+ in the cytosol. 4-(cytidine 5'-diphospho)-2-C-methyl-D-erythritol kinase (EC 2.7.1.148), encoded by WP_048495376.1.
- 2-phospho-4-(cytidine 5'-diphospho)-2-C-methyl-D-erythritol → 2-C-methyl-D-erythritol 2,4-cyclodiphosphate + CMP in the cytosol. 2-C-methyl-D-erythritol 2,4-cyclodiphosphate synthase (EC 4.6.1.12), encoded by WP_048494221.1.
- 2-C-methyl-D-erythritol 2,4-cyclodiphosphate + NADH → 1-hydroxy-2-methyl-2-(E)-butenyl 4-diphosphate + H2O + NAD+ in the cytosol. 2C-methyl-D-erythritol 2,4 cyclodiphosphate dehydratase, encoded by WP_048497531.1.
- H+ + 1-hydroxy-2-methyl-2-(E)-butenyl 4-diphosphate + NADH → Dimethylallyl diphosphate + H2O + NAD+ in the cytosol. 1-hydroxy-2-methyl-2-(E)-butenyl 4-diphosphate reductase (dmpp) (EC 1.17.1.2), encoded by WP_048494361.1.
- Dimethylallyl diphosphate + Isopentenyl diphosphate → Geranyl diphosphate + Diphosphate in the cytosol. Dimethylallyltranstransferase (EC 2.5.1.1), encoded by WP_048497918.1.
- Geranyl diphosphate + Isopentenyl diphosphate → Farnesyl diphosphate + Diphosphate in the cytosol. Geranyltranstransferase (EC 2.5.1.10), encoded by WP_048497918.1.
- Farnesyl diphosphate + H2O + Protoheme → Heme O + Diphosphate in the cytosol. Heme O synthase (EC 2.5.1.-), encoded by WP_048497029.1 or WP_048497225.1.
- Farnesyl diphosphate + 5 Isopentenyl diphosphate → All-trans-Octaprenyl diphosphate + 5 Diphosphate in the cytosol. Octaprenyl pyrophosphate synthase (EC 2.5.1.90), encoded by WP_048497851.1.
- 1,4-Dihydroxy-2-naphthoate + H+ + All-trans-Octaprenyl diphosphate → 2-Demethylmenaquinol 8 + CO2 + Diphosphate in the cytosol. 1,4-dihydroxy-2-naphthoate octaprenyltransferase (EC 2.5.1.74), encoded by WP_048496766.1.
- 2-Demethylmenaquinol 8 + S-Adenosyl-L-methionine → S-Adenosyl-L-homocysteine + H+ + Menaquinol 8 in the cytosol. S-adenosylmethione:2-demthylmenaquinole methyltransferase (menaquinone 8) (EC 2.1.1.163), encoded by WP_048496438.1 or WP_048496955.1.
- 4-Hydroxybenzoate + All-trans-Octaprenyl diphosphate → 3-Octaprenyl-4-hydroxybenzoate + Diphosphate in the cytosol. Hydroxybenzoate octaprenyltransferase (EC 2.5.1.39), encoded by WP_048496578.1.
- 3-Octaprenyl-4-hydroxybenzoate + H+ → 2-Octaprenylphenol + CO2 in the cytosol. Octaprenyl-hydroxybenzoate decarboxylase (EC 4.1.1.98), encoded by WP_048497620.1.
- 2-Octaprenylphenol + 0.5 O2 → 2-Octaprenyl-6-hydroxyphenol in the cytosol. 2-Octaprenylphenol hydroxylase, encoded by WP_048496440.1.
- Farnesyl diphosphate + 8 Isopentenyl diphosphate → 8 Diphosphate + Undecaprenyl diphosphate in the cytosol. Undecaprenyl diphosphate synthase (EC 2.5.1, 2.5.1.31, 2.5.1.), encoded by WP_048495476.1.
- H+ + 1-hydroxy-2-methyl-2-(E)-butenyl 4-diphosphate + NADH → H2O + Isopentenyl diphosphate + NAD+ in the cytosol. 1-hydroxy-2-methyl-2-(E)-butenyl 4-diphosphate reductase (ipdp) (EC 1.17.1.2), encoded by WP_048494361.1 or WP_048497862.1.
- 1-deoxy-D-xylulose 5-phosphate + NAD+ + O-Phospho-4-hydroxy-L-threonine → CO2 + H+ + 2 H2O + NADH + Pyridoxine 5'-phosphate + Phosphate in the cytosol. Pyridoxine 5'-phosphate synthase, encoded by WP_048495304.1 and WP_048496509.1.
- O2 + Pyridoxine 5'-phosphate → Hydrogen peroxide + Pyridoxal 5'-phosphate in the cytosol. Pyridoxine 5'-phosphate oxidase (EC 1.4.3.5), encoded by WP_048495786.1 or WP_048497312.1.
- D-Alanine + Pyridoxal 5'-phosphate → Pyridoxamine 5'-phosphate + Pyruvate in the cytosol. D-alanine transaminase, encoded by WP_048497839.1.
- H2O + O2 + Pyridoxamine 5'-phosphate → Hydrogen peroxide + Ammonium + Pyridoxal 5'-phosphate in the cytosol. Pyridoxamine 5'-phosphate oxidase (EC 1.4.3.5), encoded by WP_048495786.1 or WP_048497312.1.
- L-Alanine + Pyridoxal 5'-phosphate → Pyridoxamine 5'-phosphate + Pyruvate in the cytosol. Alanine transaminase, encoded by WP_048497839.1.
- ATP + L-Cysteine + 1-deoxy-D-xylulose 5-phosphate + L-Tyrosine → 4-Methyl-5-(2-phosphoethyl)-thiazole + L-Alanine + AMP + CO2 + H+ + H2O + Diphosphate + 4-Hydroxy-benzyl alcohol in the cytosol. Thiazole phosphate synthesis, encoded by WP_048497845.1.
- 2-Methyl-4-amino-5-hydroxymethylpyrimidine diphosphate + 4-Methyl-5-(2-phosphoethyl)-thiazole + H+ → Diphosphate + Thiamin monophosphate in the cytosol. Thiamine-phosphate diphosphorylase (EC 2.5.1.3), encoded by WP_048497714.1.
- ATP + Thiamin monophosphate → ADP + Thiamine diphosphate in the cytosol. Thiamine-phosphate kinase (EC 2.7.4.16), encoded by WP_048496631.1 or WP_048497845.1.
- H2O + Thiamine diphosphate → H+ + Phosphate + Thiamin monophosphate in the cytosol. Thiamin pyrophosphatase (EC 3.6.1.15), encoded by WP_048494901.1.
- ATP + Dehydroglycine + 1-deoxy-D-xylulose 5-phosphate + H+ + IscS with bound sulfur + NADPH → 4-Methyl-5-(2-phosphoethyl)-thiazole + AMP + CO2 + 2 H2O + IscS sulfur acceptor protein + NADP+ + Diphosphate in the cytosol. Thiazole phosphate synthesis, no gene assigned.
- L-Cysteine + IscS sulfur acceptor protein → L-Alanine + IscS with bound sulfur in the cytosol. ISC Cysteine desulfuration, encoded by WP_048494446.1.
- IscS with bound sulfur + MoaD Protein with bound AMP + NADH → AMP + IscS sulfur acceptor protein + MoaD Protein with thiocarboxylate + NAD+ in the cytosol. MoaD sulfuration (nadh, assumed), encoded by WP_048494446.1 and WP_048497616.1.
- Cyclic pyranopterin monophosphate + Cu2+ + 2 MoaD Protein with thiocarboxylate → 5 H+ + 2 MoaD Protein with carboxylate + Molybdopterin in the cytosol. Molybdopterin synthase, encoded by WP_048497615.1 and WP_048497616.1.
- ATP + H+ + MoaD Protein with carboxylate → MoaD Protein with bound AMP + Diphosphate in the cytosol. Molybdopterin synthase sulfurylase, encoded by WP_048495370.1.
- ATP + H+ + Molybdopterin → Adenylated molybdopterin + Diphosphate in the cytosol. Molybdopterin adenylyltransferase (EC 2.7.7.75), encoded by WP_048497618.1.
- Molybdenum cofactor + Adenylated molybdopterin → AMP + Bis-molybdenum cofactor + Cu2+ in the cytosol. Bis-molybdenum cofactor synthase, encoded by WP_048497617.1.
- Bis-molybdenum cofactor + GTP + H+ → Bis-molybdopterin mono-guanine dinucleotide + Diphosphate in the cytosol. Bis-molybdopterin guanine dinucleotide synthase (single GDP), encoded by WP_048497549.1 or WP_048497550.1 or WP_048498020.1 or (WP_048497549.1 and WP_048497550.1).
- Bis-molybdopterin mono-guanine dinucleotide + GTP + H+ → Bis-molybdopterin guanine dinucleotide + Diphosphate in the cytosol. Bis-molybdopterin guanine dinucleotide synthase, encoded by WP_048497549.1 or WP_048497550.1 or WP_048498020.1 or (WP_048497549.1 and WP_048497550.1).
- 2 H+ + Molybdate + Adenylated molybdopterin → AMP + Cu2+ + H2O + Molybdenum cofactor in the cytosol. Molybdenum cofactor synthase, encoded by WP_048497617.1.
- 2-Demethylmenaquinone 8 + S-Adenosyl-L-methionine → S-Adenosyl-L-homocysteine + H+ + Menaquinone 8 in the cytosol. S-adenosylmethione:2-demethylmenaquinone methyltransferase, encoded by WP_048495030.1 or WP_048496438.1.
- 5-amino-1-(5-phospho-D-ribosyl)imidazole + H2O + NAD+ → 4-Amino-2-methyl-5-phosphomethylpyrimidine + 2 Formate + 3 H+ + NADH in the cytosol. 4-amino-2-methyl-5-phosphomethylpyrimidine synthetase, encoded by WP_048497807.1.
- 4-Amino-2-methyl-5-phosphomethylpyrimidine + ATP → 2-Methyl-4-amino-5-hydroxymethylpyrimidine diphosphate + ADP in the cytosol. Phosphomethylpyrimidine kinase (EC 2.7.4.7), encoded by WP_048497714.1 or WP_082146609.1.
- 2-Methyl-4-amino-5-hydroxymethylpyrimidine diphosphate + H2O → 4-Amino-2-methyl-5-phosphomethylpyrimidine + H+ + Phosphate in the cytosol. 2-Methyl-4-amino-5-hydroxymethylpyrimidine diphosphatase, encoded by WP_048494901.1.
- L-Aspartate + H+ → Beta-Alanine + CO2 in the cytosol. Aspartate 1-decarboxylase (EC 4.1.1.15), encoded by WP_048496568.1.
- Beta-Alanine + ATP + (R)-Pantoate → AMP + H+ + (R)-Pantothenate + Diphosphate in the cytosol. Pantothenate synthase (EC 6.3.2.1), encoded by WP_048497696.1.
- ATP + (R)-Pantothenate → D-4'-Phosphopantothenate + ADP + H+ in the cytosol. Pantothenate kinase (EC 2.7.1.33), encoded by WP_048497726.1.
- D-4'-Phosphopantothenate + CTP + L-Cysteine → N-((R)-4-Phosphopantothenoyl)-L-cysteine + CMP + H+ + Diphosphate in the cytosol. Phosphopantothenate-cysteine ligase (EC 6.3.2.5), encoded by WP_048496545.1.
- N-((R)-4-Phosphopantothenoyl)-L-cysteine + H+ → CO2 + Pantetheine 4'-phosphate in the cytosol. Phosphopantothenoylcysteine decarboxylase (EC 4.1.1.36), encoded by WP_048496545.1.
- ATP + H+ + Pantetheine 4'-phosphate → Dephospho-CoA + Diphosphate in the cytosol. Pantetheine-phosphate adenylyltransferase (EC 2.7.7.3), encoded by WP_048496559.1.
- ATP + Dephospho-CoA → ADP + CoA + H+ in the cytosol. Dephospho-CoA kinase (EC 2.7.1.24), encoded by WP_082146444.1.
- L-Aspartate + O2 → H+ + Hydrogen peroxide + Iminoaspartate in the cytosol. L-aspartate oxidase (EC 1.4.3.16), encoded by WP_048495316.1.
- Dihydroxyacetone phosphate + Iminoaspartate → 2 H2O + Phosphate + Quinolinate in the cytosol. Quinolinate synthase (EC 2.5.1.72), encoded by WP_048494855.1.
- 2 H+ + 5-Phospho-alpha-D-ribose 1-diphosphate + Quinolinate → CO2 + Nicotinate D-ribonucleotide + Diphosphate in the cytosol. Nicotinate-nucleotide diphosphorylase (carboxylating) (EC 2.4.2.19), encoded by WP_048494247.1.
- L-Cysteine + Dethiobiotin → L-Alanine + Biotin + 2 H+ in the cytosol. Biotin synthase (ala-L producing), encoded by WP_048495771.1.
- Dethiobiotin + 2 Sulfur ⇌ Biotin + Hydrogen sulfide in the cytosol. Biotin synthase (EC 2.8.1.6), no gene assigned.
- S-Adenosyl-L-methionine + Dethiobiotin + Sulfur → Biotin + 5'-Deoxyadenosine + H+ + L-Methionine in the cytosol. Biotin synthase (EC 2.8.1.6), encoded by WP_048495771.1.
- 5'-Deoxyadenosine + H2O → 5'-deoxyribose + Adenine in the cytosol. 5'-deoxyadenosine nuclosidase, no gene assigned.
- Chorismate → 4-Hydroxybenzoate + Pyruvate in the cytosol. Chorismate pyruvate lyase (EC 4.1.3.40), encoded by WP_048497131.1.
- GTP + H2O → Cyclic pyranopterin monophosphate + Diphosphate in the cytosol. Cyclic pyranopterin monophosphate synthase (EC 4.1.99.18), encoded by (WP_048496132.1 and WP_048497915.1) or (WP_048496418.1 and WP_048497915.1).
- D-Ribulose 5-phosphate → 3,4-dihydroxy-2-butanone 4-phosphate + Formate + H+ in the cytosol. 3,4-Dihydroxy-2-butanone-4-phosphate synthase (EC 4.1.99.12), encoded by WP_048497842.1.
- 4-(1-D-Ribitylamino)-5-aminouracil + 3,4-dihydroxy-2-butanone 4-phosphate → 6,7-Dimethyl-8-(1-D-ribityl)lumazine + 2 H2O + Phosphate in the cytosol. Riboflavin synthase (EC 2.5.1.78), encoded by WP_048495066.1 or WP_048497843.1.
- 2 6,7-Dimethyl-8-(1-D-ribityl)lumazine → 4-(1-D-Ribitylamino)-5-aminouracil + Riboflavin in the cytosol. Riboflavin synthase (EC 2.5.1.9), no gene assigned.
- H+ + NADH + Riboflavin → NAD+ + Reduced riboflavin in the cytosol. Flavin reductase (NAD) (EC 1.5.1.41), encoded by WP_048497621.1.
- ATP + Riboflavin → ADP + FMN + H+ in the cytosol. Riboflavin kinase (EC 2.7.1.26), encoded by WP_048497858.1.
- ATP + FMN + H+ → FAD + Diphosphate in the cytosol. FMN adenylyltransferase (EC 2.7.7.2), encoded by WP_048497858.1.
- FMN + H+ + NADH → Reduced FMN + NAD+ in the cytosol. FMN reductase (EC 1.5.1.42), encoded by WP_048495890.1 or WP_048497621.1.
- FMN + H+ + NADPH → Reduced FMN + NADP+ in the cytosol. FMN reductase (EC 1.5.1.39), encoded by WP_048497621.1.
- D-Erythrose 4-phosphate + H2O + NAD+ ⇌ 4-Phospho-D-erythronate + 2 H+ + NADH in the cytosol. Erythrose 4-phosphate dehydrogenase (EC 1.2.1.72), encoded by WP_048496098.1 or WP_048496624.1.
- 4-Phospho-D-erythronate + NAD+ ⇌ H+ + NADH + 2-Oxo-3-hydroxy-4-phosphobutanoate in the cytosol. Erythronate 4-phosphate (4per) dehydrogenase (EC 1.1.1.290), encoded by WP_048494915.1.
- L-Glutamate + 2-Oxo-3-hydroxy-4-phosphobutanoate ⇌ 2-Oxoglutarate + O-Phospho-4-hydroxy-L-threonine in the cytosol. O-Phospho-4-hydroxy-L-threonine:2-oxoglutarate aminotransferase (EC 2.6.1.52), encoded by WP_048494357.1.
- H2O + O-Phospho-4-hydroxy-L-threonine → 4-Hydroxy-L-threonine + Phosphate in the cytosol. 4-Hydroxy-L-threonine synthase (EC 4.2.3.1), encoded by WP_048495325.1.
- 4-Hydroxy-L-threonine + ATP → ADP + H+ + O-Phospho-4-hydroxy-L-threonine in the cytosol. 4-Hydroxy-L-threonine kinase (EC 2.7.1), no gene assigned.
- FAD + H+ + NADH → FADH2 + NAD+ in the cytosol. FAD reductase (EC 1.5.1.45), encoded by WP_048497621.1.
- ATP + L-Cysteine + L-Glutamate → ADP + Gamma-L-Glutamyl-L-cysteine + H+ + Phosphate in the cytosol. Gamma-glutamylcysteine synthetase (EC 6.3.2.2), encoded by WP_048497605.1.
- ATP + Gamma-L-Glutamyl-L-cysteine + Glycine → ADP + Reduced glutathione + H+ + Phosphate in the cytosol. Glutathione synthetase (EC 6.3.2.3), encoded by WP_082146505.1.
- Formaldehyde + Reduced glutathione ⇌ Hydroxymethylglutathione in the cytosol. Formaldehyde glutathione ligase (spontaneous) (EC 4.4.1.22), spontaneous (no gene).
- Hydroxymethylglutathione + NAD+ ⇌ S-Formylglutathione + H+ + NADH in the cytosol. Formaldehyde dehydrogenase (EC 1.1.1, 1.1.1.284), encoded by WP_048497473.1.
- S-Formylglutathione + H2O → Formate + Reduced glutathione + H+ in the cytosol. S-Formylglutathione hydralase (EC 3.1.2.12), encoded by WP_048497358.1.
- Oxidized glutathione + H+ + NADPH ⇌ 2 Reduced glutathione + NADP+ in the cytosol. Glutathione oxidoreductase (EC 1.8.1.7), encoded by WP_048494552.1.
- Reduced glutathione + H2O → Cys-Gly + L-Glutamate in the periplasm. Glutathione hydralase (periplasmic) (EC 3.4.19, 3.4.19.13), encoded by WP_048494354.1.
- GTP + H2O → 2-Amino-4-hydroxy-6-(erythro-1,2,3-trihydroxypropyl)dihydropteridine triphosphate + Formate + H+ in the cytosol. GTP cyclohydrolase I (EC 3.5.4.16), encoded by WP_048496740.1.
- 2-Amino-4-hydroxy-6-(erythro-1,2,3-trihydroxypropyl)dihydropteridine triphosphate + H2O → Dihydroneopterin monophosphate + H+ + Diphosphate in the cytosol. Dihydroneopterin triphosphate pyrophosphatase (EC 3.6.1.67), encoded by WP_048494633.1 or WP_048497815.1 or WP_048497914.1 or WP_082146409.1.
- Dihydroneopterin monophosphate + H2O → Dihydroneopterin + Phosphate in the cytosol. Dihydroneopterin monophosphate dephosphorylase (EC 3.6.1.-), encoded by WP_048494633.1 or WP_048497815.1 or WP_082146409.1.
- Dihydroneopterin ⇌ 6-hydroxymethyl dihydropterin + Glycolaldehyde in the cytosol. Dihydroneopterin aldolase reversible (EC 4.1.2.25), encoded by WP_048497693.1.
- 6-hydroxymethyl dihydropterin + ATP → 6-hydroxymethyl-dihydropterin pyrophosphate + AMP + H+ in the cytosol. 6-hydroxymethyl-dihydropterin pyrophosphokinase (EC 2.7.6.3), encoded by WP_048497694.1 or WP_048497698.1.
- GTP + 3 H2O → 2,5-Diamino-6-(ribosylamino)-4-(3H)-pyrimidinone 5'-phosphate + Formate + 2 H+ + Diphosphate in the cytosol. GTP cyclohydrolase II (25drapp) (EC 3.5.4.25), encoded by WP_048497916.1.
- 2,5-Diamino-6-(ribosylamino)-4-(3H)-pyrimidinone 5'-phosphate + H+ + H2O → 5-Amino-6-(5'-phosphoribosylamino)uracil + Ammonium in the cytosol. Diaminohydroxyphosphoribosylaminopryrimidine deaminase (25drapp) (EC 3.5.4.26), encoded by WP_048494831.1 or WP_048497841.1.
- 5-Amino-6-(5'-phosphoribosylamino)uracil + H+ + NADPH → 5-Amino-6-(5'-phosphoribitylamino)uracil + NADP+ in the cytosol. 5-amino-6-(5-phosphoribosylamino)uracil reductase (EC 1.1.1.193), encoded by WP_048494831.1 or WP_048497841.1.
- 5-Amino-6-(5'-phosphoribitylamino)uracil + H2O → 4-(1-D-Ribitylamino)-5-aminouracil + Phosphate in the cytosol. Pyrimidine phosphatase (EC 3.1.3.-), no gene assigned.
- ATP + GTP → AMP + Guanosine 3'-diphosphate 5'-triphosphate + H+ in the cytosol. GTP diphosphokinase (EC 2.7.6.5), encoded by WP_048495300.1.
- Guanosine 3'-diphosphate 5'-triphosphate + H2O → H+ + Phosphate + Guanosine 3',5'-bis(diphosphate) in the cytosol. Guanosine-5'-triphosphate,3'-diphosphate diphosphatase (EC 3.6.1.40), encoded by WP_048497613.1.
- H2O + Guanosine 3',5'-bis(diphosphate) → GDP + Diphosphate in the cytosol. Guanosine-3',5'-bis(diphosphate) 3'-diphosphatase (EC 3.1.7.2), encoded by WP_048497678.1.
- 4-Amino-5-hydroxymethyl-2-methylpyrimidine + ATP → 4-Amino-2-methyl-5-phosphomethylpyrimidine + ADP + H+ in the cytosol. Hydroxymethylpyrimidine kinase (ATP) (EC 2.7.1.49), encoded by WP_048496603.1 or WP_048497714.1 or WP_082146609.1.
- H+ + Octanoyl-ACP (n-C8:0ACP) → Acyl carrier protein + Octanoate (protein bound) in the cytosol. Lipoyl(octanoyl) transferase, encoded by WP_048497941.1.
- [4Fe-4S] iron-sulfur cluster + 2 S-Adenosyl-L-methionine + H+ + NAD+ + Octanoate (protein bound) → [2Fe-2S] iron-sulfur cluster + 2 5'-Deoxyadenosine + 2 Fe2+ + Lipoate (protein bound) + 2 L-Methionine + NADH in the cytosol. Lipoate synthase, encoded by WP_048497965.1.
- [2Fe-2S] iron-sulfur cluster + S-Adenosyl-L-methionine + Dethiobiotin → [2Fe-1S] desulfurated iron-sulfur cluster + Biotin + 5'-Deoxyadenosine + H+ + L-Methionine in the cytosol. Biotin synthase, encoded by WP_048495771.1.
- [2Fe-1S] desulfurated iron-sulfur cluster + ATP + H2O + SufBCD scaffold complex + SufSE with bound sulfur → ADP + 5 H+ + Phosphate + SufBCD with bound [2Fe-2S] cluster + SufSE sulfur acceptor complex in the cytosol. SUF [2Fe-2S] regeneration, encoded by WP_048496259.1 and WP_048496260.1 and WP_048496261.1 and WP_048496262.1 and WP_048496265.1.
- ATP + FADH2 + 2 Fe2+ + H2O + SufBCD with bound [2Fe-2S] cluster + 2 SufSE with bound sulfur → ADP + FAD + 7 H+ + Phosphate + SufBCD with two bound [2Fe-2S] clusters + 2 SufSE sulfur acceptor complex in the cytosol. SUF [2Fe-2S] Synthesis II, no gene assigned.
- FADH2 + 2 H+ + SufBCD with two bound [2Fe-2S] clusters → FAD + SufBCD with bound [4Fe-4S] cluster in the cytosol. SUF [4Fe-4S] Reduction, encoded by WP_048496259.1 and WP_048496260.1 and WP_048496261.1.
- 4 H+ + SufBCD with bound [4Fe-4S] cluster → [4Fe-4S] iron-sulfur cluster + SufBCD scaffold complex in the cytosol. SUF [4Fe-4S] Transfer, encoded by WP_048496259.1 and WP_048496260.1 and WP_048496261.1 and WP_048496263.1.
- 2 [4Fe-4S] iron-sulfur cluster + 2 H+ + Hydrogen peroxide → 2 [3Fe-4S] damaged iron-sulfur cluster + 2 Fe3+ + 2 H2O in the cytosol. Iron-sulfur cluster damage (peroxide, spontaneous), spontaneous (no gene).
- [3Fe-4S] damaged iron-sulfur cluster + Fe2+ → [4Fe-4S] iron-sulfur cluster in the cytosol. Iron-sulfur cluster repair, encoded by WP_048496131.1.
- FADH2 + 2 Fe3+ → FAD + 2 Fe2+ + 2 H+ in the cytosol. Fe(III) reduction, encoded by WP_048497621.1.
- Fe2+ + Protoporphyrin → 2 H+ + Protoheme in the cytosol. Ferrochelatase (EC 4.99.1.1), encoded by WP_048494684.1.
- Fe2+ + Sirohydrochlorin → 3 H+ + Siroheme in the cytosol. Sirohydrochlorin ferrochelatase (EC 4.99.1.4), encoded by WP_048494715.1.
- L-Cysteine + SufSE sulfur acceptor complex → L-Alanine + SufSE with bound sulfur in the cytosol. SUF Cysteine desulfuration, encoded by WP_048496262.1 and WP_048496265.1.
- 4 H+ + SufBCD with bound [2Fe-2S] cluster → [2Fe-2S] iron-sulfur cluster + SufBCD scaffold complex in the cytosol. SUF [2Fe-2S] Transfer, encoded by WP_048496259.1 and WP_048496260.1 and WP_048496261.1 and WP_048496263.1.
- 3-Methyl-2-oxobutanoate + H2O + 5,10-Methylenetetrahydrofolate → 2-Dehydropantoate + 5,6,7,8-Tetrahydrofolate in the cytosol. 3-methyl-2-oxobutanoate hydroxymethyltransferase (EC 2.1.2.11), encoded by WP_048497697.1.
- 2-Dehydropantoate + H+ + NADPH → NADP+ + (R)-Pantoate in the cytosol. 2-dehydropantoate 2-reductase (EC 1.1.1.169), encoded by WP_048494252.1.
- H2O + NAD+ → AMP + 2 H+ + NMN in the cytosol. NAD diphosphatase (EC 3.6.1.9), encoded by WP_048494489.1 or WP_048495289.1.
- ATP + H+ + NMN → NAD+ + Diphosphate in the cytosol. Nicotinamide-nucleotide adenylyltransferase (EC 2.7.7.18), encoded by WP_048497934.1.
- ATP + NAD+ → ADP + H+ + NADP+ in the cytosol. NAD kinase (EC 2.7.1.23), encoded by WP_048495549.1.
- ATP + Deamino-NAD+ + Ammonium → AMP + H+ + NAD+ + Diphosphate in the cytosol. NAD synthase (nh3) (EC 6.3.1.5), encoded by WP_048497871.1.
- O-Succinylbenzoyl-CoA → CoA + 1,4-Dihydroxy-2-naphthoate in the cytosol. Naphthoate synthase (EC 4.1.3.36), encoded by WP_048494305.1 or WP_048496830.1.
- ATP + N Ribosylnicotinamide C11H15N2O5 → ADP + H+ + NMN in the cytosol. Ribosylnicotinamide kinase (EC 2.7.1.22), encoded by WP_048495832.1.
- S-Adenosyl-L-methionine + NADPH + L-Tyrosine → P-Cresol + 5'-Deoxyadenosine + Dehydroglycine + H+ + L-Methionine + NADP+ in the cytosol. Tyrosine lyase (EC 4.1.99.19), encoded by WP_048496505.1.
- Coproporphyrinogen III + 2 H+ + O2 → 2 CO2 + 2 H2O + Protoporphyrinogen IX in the cytosol. Coproporphyrinogen oxidase (O2 required) (EC 1.3.3.3), encoded by WP_048494664.1 or WP_048497202.1.
- 1.5 O2 + Protoporphyrinogen IX → 3 H2O + Protoporphyrin in the cytosol. Protoporphyrinogen oxidase (aerobic) (EC 1.3.3.4), encoded by WP_048495371.1 or WP_048497715.1.
- 2 S-Adenosyl-L-methionine + Coproporphyrinogen III → 2 CO2 + 2 5'-Deoxyadenosine + 2 L-Methionine + Protoporphyrinogen IX in the cytosol. Oxygen Independent coproporphyrinogen-III oxidase (EC 1.3.99.22), encoded by WP_048498030.1 or WP_082146477.1.
- L-Glutamate 1-semialdehyde ⇌ 5-Amino-4-oxopentanoate in the cytosol. Glutamate-1-semialdehyde aminotransferase (EC 5.4.3.8), encoded by WP_048497713.1.
- 2 5-Amino-4-oxopentanoate → H+ + 2 H2O + Porphobilinogen in the cytosol. Porphobilinogen synthase (EC 4.2.1.24), encoded by WP_048496562.1.
- H2O + 4 Porphobilinogen → Hydroxymethylbilane + 4 Ammonium in the cytosol. Hydroxymethylbilane synthase (EC 4.3.1.8), encoded by WP_048497625.1.
- Hydroxymethylbilane → H2O + Uroporphyrinogen III in the cytosol. Uroporphyrinogen-III synthase (EC 4.2.1.75), encoded by WP_048497624.1.
- 2 S-Adenosyl-L-methionine + Uroporphyrinogen III → 2 S-Adenosyl-L-homocysteine + Dihydrosirohydrochlorin + H+ in the cytosol. Uroporphyrinogen methyltransferase (EC 2.1.1.107), encoded by WP_048494715.1 or WP_048497623.1.
- Dihydrosirohydrochlorin + NAD+ → H+ + NADH + Sirohydrochlorin in the cytosol. Sirohydrochlorin dehydrogenase (NAD) (EC 1.3.1.76), encoded by WP_048494715.1.
- 4 H+ + Uroporphyrinogen III → 4 CO2 + Coproporphyrinogen III in the cytosol. Uroporphyrinogen decarboxylase (uroporphyrinogen III) (EC 4.1.1.37), encoded by WP_048497836.1.
- L-Glutamyl-tRNA(Glu) + H+ + NADPH → L-Glutamate 1-semialdehyde + NADP+ + TRNA (Glu) in the cytosol. Glutamyl-tRNA reductase (EC 1.2.1.70), encoded by WP_048495373.1.
- ATP + L-Glutamate + TRNA (Glu) → AMP + L-Glutamyl-tRNA(Glu) + Diphosphate in the cytosol. Glutamyl-tRNA synthetase (EC 6.1.1.24), encoded by WP_048495038.1 or WP_048497703.1.